MapMan bin: Protein biosynthesis > ribosome biogenesis > small ribosomal subunit (SSU) > SSU proteome > component RPS25
Species: Salvia bowleyana
Database: MapMan bin assignment (PLAZA 5.0)
Identifier: 17.1.3.1.26
Parent bin: Protein biosynthesis > ribosome biogenesis > small ribosomal subunit (SSU) > SSU proteome

Genes assigned to this bin (2):
- SalBow3G0083
- SalBow6G6655
